LPS core biosynthesis in Paraburkholderia acidisoli

Class: Bacterial outer membrane biogenesis. Proteins placed by automatic annotation (unreviewed entries).

Member: lipid IVA 3-deoxy-D-manno-octulosonic acid transferase (EC 2.4.99.12). Genes: FAZ98_03225 (A0A7Z2GFJ6)
  lipid IVA (E. coli) + CMP-3-deoxy-beta-D-manno-octulosonate = alpha-Kdo-(2->6)-lipid IVA (E. coli) + CMP + H(+) [RHEA:28066]
